Organism: Dyella telluris. Proteins placed by automatic annotation (unreviewed entries).

Sub-pathway: precorrin-2 from uroporphyrinogen III
Step 1 of 1: uroporphyrinogen-III C-methyltransferase (EC 2.1.1.107); sirohydrochlorin ferrochelatase (EC 4.99.1.4); precorrin-2 dehydrogenase (EC 1.3.1.76). Genes: cobA (H8F01_17800, A0A7G8Q2A0)
  uroporphyrinogen III + 2 S-adenosyl-L-methionine = precorrin-2 + 2 S-adenosyl-L-homocysteine + H(+) [RHEA:32459]
  siroheme + 2 H(+) = sirohydrochlorin + Fe(2+) [RHEA:24360]
  precorrin-2 + NAD(+) = sirohydrochlorin + NADH + 2 H(+) [RHEA:15613]

Sub-pathway: sirohydrochlorin from precorrin-2
Step 1 of 1: precorrin-2 dehydrogenase (EC 1.3.1.76). Genes: cobA (H8F01_04055, A0A7G8Q6C5)
  precorrin-2 + NAD(+) = sirohydrochlorin + NADH + 2 H(+) [RHEA:15613]

Pathway: siroheme biosynthesis (porphyrin-containing compound metabolism) in Dyella telluris.
